Organism: Tarenaya hassleriana
Source: MapMan bin assignment (PLAZA 5.0)

Subgroup 1 (4):
THA.LOC104798973, THA.LOC104809223, THA.LOC104818224, THA.LOC104821464

Subgroup 2 (4):
THA.LOC104807008, THA.LOC104816336, THA.LOC104820106, THA.LOC104827454

Subgroup 3 (7):
THA.LOC104822753, THA.LOC104813615, THA.LOC104808120, THA.LOC104812905, THA.LOC104811495, THA.LOC104812354, THA.LOC104806211

Subgroup 4 (43):
THA.LOC104812096, THA.LOC104800654, THA.LOC104807790, THA.LOC104824479, THA.LOC104805749, THA.LOC104799400, THA.LOC104815173, THA.LOC104805990, THA.LOC104807559, THA.LOC104805746, THA.LOC104818277, THA.LOC104804223, THA.LOC104809055, THA.LOC104826031, THA.LOC104800124, THA.LOC104825533, THA.LOC104820181, THA.LOC104802391, THA.LOC104823098, THA.LOC104826332, THA.LOC104803085, THA.LOC104801358, THA.LOC104814911, THA.LOC104815958, THA.LOC104816190,
THA.LOC104805756, THA.LOC104821098, THA.LOC104825686, THA.LOC104822946, THA.LOC104798661, THA.LOC104813534, THA.LOC104805495, THA.LOC104804754, THA.LOC104802629, THA.LOC104815657, THA.LOC104799924, THA.LOC104808626, THA.LOC104820691, THA.LOC104805755, THA.LOC104812390, THA.LOC104817201, THA.LOC104827576, THA.LOC104827054

Subgroup 5 (132):
THA.LOC104810397, THA.LOC104825388, THA.LOC104802795, THA.LOC104806713, THA.LOC104808448, THA.LOC104809725, THA.LOC104798800, THA.LOC104802042, THA.LOC104826504, THA.LOC104824902, THA.LOC104799007, THA.LOC104812000, THA.LOC104821708, THA.LOC104814453, THA.LOC104814563, THA.LOC104798980, THA.LOC104820288, THA.LOC104817732, THA.LOC104805080, THA.LOC104809373, THA.LOC104812473, THA.LOC104813456, THA.LOC104823593, THA.LOC104825064, THA.LOC104803517,
THA.LOC104823513, THA.LOC104812700, THA.LOC104822959, THA.LOC104817307, THA.LOC104814272, THA.LOC104802895, THA.LOC104827607, THA.LOC104807861, THA.LOC104805864, THA.LOC104806557, THA.LOC104816070, THA.LOC104823139, THA.LOC104806500, THA.LOC104810315, THA.LOC104805890, THA.LOC104822881, THA.LOC104814164, THA.LOC104817500, THA.LOC104817483, THA.LOC104814349, THA.LOC104812277, THA.LOC104813221, THA.LOC104815235, THA.LOC104823578, THA.LOC104815274,
THA.LOC104821067, THA.LOC104814882, THA.LOC104803600, THA.LOC104826078, THA.LOC104818723, THA.LOC104811712, THA.LOC104819572, THA.LOC104808282, THA.LOC104802179, THA.LOC104804413, THA.LOC104813024, THA.LOC104826794, THA.LOC104811128, THA.LOC104815203, THA.LOC104815595, THA.LOC104809946, THA.LOC104807514, THA.LOC104823915, THA.LOC104801087, THA.LOC104809792, THA.LOC104827752, THA.LOC104809416, THA.LOC104817178, THA.LOC104800138, THA.LOC104804377,
THA.LOC104823336, THA.LOC104814968, THA.LOC104804982, THA.LOC104812152, THA.LOC104813071, THA.LOC104824283, THA.LOC104813084, THA.LOC104806376, THA.LOC104819733, THA.LOC104826516, THA.LOC104825140, THA.LOC104817866, THA.LOC104825389, THA.LOC104803818, THA.LOC104812090, THA.LOC104817606, THA.LOC104799436, THA.LOC104812568, THA.LOC104806419, THA.LOC104818679, THA.LOC104807418, THA.LOC104807264, THA.LOC104806877, THA.LOC104815565, THA.LOC104810450,
THA.LOC104816149, THA.LOC104813968, THA.LOC104803874, THA.LOC104811991, THA.LOC104815780, THA.LOC104824376, THA.LOC104812453, THA.LOC104814090, THA.LOC104825169, THA.LOC104803779, THA.LOC104819986, THA.LOC104821725, THA.LOC104820487, THA.LOC104808918, THA.LOC104809883, THA.LOC104826858, THA.LOC104817275, THA.LOC104807828, THA.LOC104806828, THA.LOC104820826, THA.LOC104818161, THA.LOC104819167, THA.LOC104819707, THA.LOC104816685, THA.LOC104814011,
THA.LOC104810622, THA.LOC104808969, THA.LOC104820047, THA.LOC104809028, THA.LOC104798754, THA.LOC104817714, THA.LOC104814701

Subgroup 6 (14):
THA.LOC104808720, THA.LOC104826973, THA.LOC104827122, THA.LOC104822125, THA.LOC104818257, THA.LOC104823916, THA.LOC104822461, THA.LOC104821422, THA.LOC104825940, THA.LOC104810853, THA.LOC104824079, THA.LOC104805161, THA.LOC104801569, THA.LOC104802730

Subgroup 7 (13):
THA.LOC104799989 THA.LOC104801370 THA.LOC104802076 THA.LOC104802638 THA.LOC104810350 THA.LOC104811917 THA.LOC104817363 THA.LOC104820239 THA.LOC104822444 THA.LOC104824480 THA.LOC104825614 THA.LOC104825878 THA.LOC104826721

Subgroup 8 (3):
THA.LOC104808077, THA.LOC104812290, THA.LOC104813978

Subgroup 9 (4):
THA.LOC104826005, THA.LOC104807960, THA.LOC104812745, THA.LOC104801211

Subgroup 10 (2):
THA.LOC104804057, THA.LOC104824696

Subgroup 11 (5):
THA.LOC104801803, THA.LOC104805165, THA.LOC104808712, THA.LOC104811712, THA.LOC104822911

MapMan bin: Protein homeostasis > ubiquitin-proteasome system > ubiquitin-fold protein conjugation > ubiquitin conjugation (ubiquitylation) > ubiquitin-ligase E3 activities > RING-domain E3 ligase activities
Identifier: 19.2.2.1.4.3
Parent bin: Protein homeostasis > ubiquitin-proteasome system > ubiquitin-fold protein conjugation > ubiquitin conjugation (ubiquitylation) > ubiquitin-ligase E3 activities
Child terms with annotated genes: Protein homeostasis > ubiquitin-proteasome system > ubiquitin-fold protein conjugation > ubiquitin conjugation (ubiquitylation) > ubiquitin-ligase E3 activities > RING-domain E3 ligase activities > RING-C2-class E3 ligase (4); Protein homeostasis > ubiquitin-proteasome system > ubiquitin-fold protein conjugation > ubiquitin conjugation (ubiquitylation) > ubiquitin-ligase E3 activities > RING-domain E3 ligase activities > E3 ubiquitin ligase (LOG2/LUL) (4); Protein homeostasis > ubiquitin-proteasome system > ubiquitin-fold protein conjugation > ubiquitin conjugation (ubiquitylation) > ubiquitin-ligase E3 activities > RING-domain E3 ligase activities > E3 ubiquitin ligase (BRG) (7); Protein homeostasis > ubiquitin-proteasome system > ubiquitin-fold protein conjugation > ubiquitin conjugation (ubiquitylation) > ubiquitin-ligase E3 activities > RING-domain E3 ligase activities > RING-HC-class E3 ligase (43); Protein homeostasis > ubiquitin-proteasome system > ubiquitin-fold protein conjugation > ubiquitin conjugation (ubiquitylation) > ubiquitin-ligase E3 activities > RING-domain E3 ligase activities > RING-H2-class ligase activities (132); Protein homeostasis > ubiquitin-proteasome system > ubiquitin-fold protein conjugation > ubiquitin conjugation (ubiquitylation) > ubiquitin-ligase E3 activities > RING-domain E3 ligase activities > RING-v-class E3 ligase (14); Protein homeostasis > ubiquitin-proteasome system > ubiquitin-fold protein conjugation > ubiquitin conjugation (ubiquitylation) > ubiquitin-ligase E3 activities > RING-domain E3 ligase activities > E3 ubiquitin ligase (SINA) (13); Protein homeostasis > ubiquitin-proteasome system > ubiquitin-fold protein conjugation > ubiquitin conjugation (ubiquitylation) > ubiquitin-ligase E3 activities > RING-domain E3 ligase activities > E3 ubiquitin ligase (DA2) (3); Protein homeostasis > ubiquitin-proteasome system > ubiquitin-fold protein conjugation > ubiquitin conjugation (ubiquitylation) > ubiquitin-ligase E3 activities > RING-domain E3 ligase activities > E3 ubiquitin ligase (PIR) (4); Protein homeostasis > ubiquitin-proteasome system > ubiquitin-fold protein conjugation > ubiquitin conjugation (ubiquitylation) > ubiquitin-ligase E3 activities > RING-domain E3 ligase activities > E3 ubiquitin ligase (FLY) (2); Protein homeostasis > ubiquitin-proteasome system > ubiquitin-fold protein conjugation > ubiquitin conjugation (ubiquitylation) > ubiquitin-ligase E3 activities > RING-domain E3 ligase activities > E3 ubiquitin ligase (SNIPER) (5)
